Organism: Rosa chinensis

Inferred computationally, by protein orthology, from the curated rice pathway; names of forms and residue numbers follow that pathway's proteins.

Steps, following the curated links (steps without a link are placed after those that make their inputs):

(1) (4alpha)-methyl-(5alpha)-ergosta-8,14,24(28)-trien-3beta-ol+NADPH->4alpha-methylfecosterol+NADP+
(4alpha)-methyl-(5alpha)-ergosta-8,14,24(28)-trien-3beta-ol + NADPH => 4alpha-methylfecosterol + NADP+
Location: cytosol
Catalysed by: LOC112195389, Delta14-sterol reductase activity (EC 1.3.1.70)
Leads to: step 2

(2) 4alpha-methylfecosterol->24-methylenelophenol
4alpha-methylfecosterol => 24-methylenelophenol
Location: cytosol
Catalysed by: LOC112198039, cholestenol delta-isomerase activity (EC 5.3.3.5)
Where:
  24-methylenelophenol = 24-methylidenelophenol
Leads to: step 3

(3) 24-methylenesterol C-methyltransferase
24-methylenelophenol + AdoMet => 24-ethylidenelophenol + AdoHcy
Location: cytosol
Catalysed by: Homologues of C-methyltransferase (LOC_OS03G04340.1), 24-methylenesterol C-methyltransferase activity (EC 2.1.1.143)
Where:
  AdoMet = S-adenosyl-L-methionine zwitterion
  24-ethylidenelophenol = (Z)-24-ethylidenelophenol
  AdoHcy = S-adenosyl-L-homocysteine zwitterion
  Homologues of C-methyltransferase (LOC_OS03G04340.1) = any of LOC112196080, LOC112172637

(4) Farnesyl-diphosphate farnesyltransferase
FAPP => PPi + PSQPP
Location: cytosol
Catalysed by: LOC112169992, obsolete farnesyl-diphosphate farnesyltransferase activity (EC 2.5.1.21)
Where:
  FAPP = 2-trans,6-trans-farnesyl diphosphate(3-)
  PSQPP = presqualene diphosphate
Leads to: step 5

(5) presqualene diphosphate+NAD(P)H->squalene+NAD(P)++diphosphate
PSQPP + NAD(P)H => SQNE + NAD(P)+ + PPi
Location: cytosol
Catalysed by: LOC112169992, obsolete farnesyl-diphosphate farnesyltransferase activity (EC 2.5.1.21)
Where:
  NAD(P)H = any of NADH, NADPH
  SQNE = squalene
  NAD(P)+ = any of NAD+, NADP+

(6) S-adenosyl-L-methionine+cycloartenol->S-adenosyl-L-homocysteine+24-methylenecycloartenol
AdoMet + cycloartenol => AdoHcy + 24-methylenecycloartenol
Location: cytosol
Catalysed by: Homologues of cycloartenol-C-24-methyltransferase 1 (LOC_OS07G10600.1), sterol 24-C-methyltransferase activity (EC 2.1.1.41)
Where:
  Homologues of cycloartenol-C-24-methyltransferase 1 (LOC_OS07G10600.1) = any of RchiOBHm_Chr3g0482141, LOC112181939

(7) 5-dehydro episterol+NADPH->24-methylenecholesterol+NADP+
5-dehydro episterol + NADPH => 24-methylenecholesterol + NADP+
Location: cytosol
Catalysed by: LOC112187284, 7-dehydrocholesterol reductase activity (EC 1.3.1.21)

Members (8): LOC112169992, LOC112172637, LOC112181939, LOC112187284, LOC112195389, LOC112196080, LOC112198039, RchiOBHm_Chr3g0482141

These steps make up the pathway: Sterol biosynthesis
Plant Reactome R-RCH-1119370; GO: sterol biosynthetic process (GO:0016126)

Parent pathway: Secondary metabolism